L-methionine biosynthesis via salvage pathway in Pyrolobus fumarii 1A

Class: Amino-acid biosynthesis. Proteins placed by automatic annotation (unreviewed entries).

Sub-pathway: S-methyl-5-thio-alpha-D-ribose 1-phosphate from S-methyl-5'-thioadenosine (phosphorylase route)
Step 1 of 1: S-methyl-5'-thioadenosine phosphorylase (EC 2.4.2.28). Genes: mtnP (Pyrfu_1703, G0ECI9)
  S-methyl-5'-thioadenosine + phosphate = 5-(methylsulfanyl)-alpha-D-ribose 1-phosphate + adenine [RHEA:11852]
